Organism: Roseovarius atlanticus. Proteins placed by automatic annotation (unreviewed entries).

Sub-pathway: 7,8-dihydrofolate from 2-amino-4-hydroxy-6-hydroxymethyl-7,8-dihydropteridine diphosphate and 4-aminobenzoate
Step 1 of 2: dihydropteroate synthase (EC 2.5.1.15). Genes: XM53_03275 (A0A0T5P0T7)
  (7,8-dihydropterin-6-yl)methyl diphosphate + 4-aminobenzoate = 7,8-dihydropteroate + diphosphate [RHEA:19949]
Step 2 of 2: tetrahydrofolate synthase (EC 6.3.2.17); dihydrofolate synthase (EC 6.3.2.12). Genes: XM53_04755 (A0A0T5NY73)
  (6S)-5,6,7,8-tetrahydrofolyl-(gamma-L-Glu)(n) + L-glutamate + ATP = (6S)-5,6,7,8-tetrahydrofolyl-(gamma-L-Glu)(n+1) + ADP + phosphate + H(+) [RHEA:10580]
  7,8-dihydropteroate + L-glutamate + ATP = 7,8-dihydrofolate + ADP + phosphate + H(+) [RHEA:23584]
  (6R)-5,10-methylenetetrahydrofolyl-(gamma-L-Glu)(n) + L-glutamate + ATP = (6R)-5,10-methylenetetrahydrofolyl-(gamma-L-Glu)(n+1) + ADP + phosphate + H(+) [RHEA:51912]
  10-formyltetrahydrofolyl-(gamma-L-Glu)(n) + L-glutamate + ATP = 10-formyltetrahydrofolyl-(gamma-L-Glu)(n+1) + ADP + phosphate + H(+) [RHEA:51904]

Sub-pathway: 5,6,7,8-tetrahydrofolate from 7,8-dihydrofolate
Step 1 of 1: dihydrofolate reductase (EC 1.5.1.3). Genes: XM53_03100 (A0A0T5P0M7)
  (6S)-5,6,7,8-tetrahydrofolate + NADP(+) = 7,8-dihydrofolate + NADPH + H(+) [RHEA:15009]

Not placed at a step:
Other members. Genes: XM53_05645 (A0A0T5NYN8)

Pathway: tetrahydrofolate biosynthesis (cofactor biosynthesis) in Roseovarius atlanticus.
